Pathway: Glycerolipid metabolism - Paraburkholderia phytofirmans PsJN
KEGG pathway bpy00561
Organism: Paraburkholderia phytofirmans PsJN (Prokaryotes > Bacteria > Betaproteobacteria > Paraburkholderia)
Genes are placed on KEGG's reference pathway by orthology. The organism may not use every step.
Class: Metabolism > Lipid metabolism

Reactions
  1-Acyl-sn-glycerol 3-phosphate => Phosphatidate. Phosphatidate + CoA <=> 1-Acyl-sn-glycerol 3-phosphate + Acyl-CoA (R02241, EC 2.3.1.51). Catalysed by 1-acyl-sn-glycerol-3-phosphate acyltransferase: Bphyt_0684, Bphyt_0875, Bphyt_5696.
  1-Acylglycerol => Glycerol. 1-Acylglycerol + H2O <=> Glycerol + Fatty acid (R01351, EC 3.1.1.23). Catalysed by acylglycerol lipase: Bphyt_2989.
  Glycerol => sn-Glycerol 3-phosphate. ATP + Glycerol <=> ADP + sn-Glycerol 3-phosphate (R00847, EC 2.7.1.30). Catalysed by glycerol kinase: Bphyt_3321.
  Acyl phosphate + sn-Glycerol 3-phosphate => 1-Acyl-sn-glycerol 3-phosphate. Acyl phosphate + sn-Glycerol 3-phosphate <=> 1-Acyl-sn-glycerol 3-phosphate + Orthophosphate (R12241, EC 2.3.1.275). Catalysed by acyl phosphate:glycerol-3-phosphate acyltransferase: Bphyt_3209.
  1,2-Diacyl-sn-glycerol => Phosphatidate. ATP + 1,2-Diacyl-sn-glycerol <=> ADP + Phosphatidate (R02240, EC 2.7.1.107). Catalysed by diacylglycerol kinase (ATP): Bphyt_1321.
  1,2-Diacyl-sn-glycerol => 1,2-Diacyl-3-alpha-D-glucosyl-sn-glycerol. UDP-glucose + 1,2-Diacyl-sn-glycerol <=> UDP + 1,2-Diacyl-3-alpha-D-glucosyl-sn-glycerol (R10850, EC 2.4.1.337). Catalysed by 1,2-diacylglycerol 3-alpha-glucosyltransferase/glucuronosyltransferase: Bphyt_1322.
  Glycerone => Glycerone phosphate. Phosphoenolpyruvate + Glycerone <=> Pyruvate + Glycerone phosphate (R01012, EC 2.7.1.121). Catalysed by phosphoenolpyruvate---glycerone phosphotransferase subunit DhaK: Bphyt_5631; phosphoenolpyruvate---glycerone phosphotransferase subunit DhaL: Bphyt_5632.
  D-Glyceraldehyde <=> D-Glycerate. D-Glyceraldehyde + NAD+ + H2O <=> D-Glycerate + NADH + H+ (R01752, EC 1.2.1.3). Catalysed by aldehyde dehydrogenase (NAD+): Bphyt_1095, Bphyt_1517, Bphyt_5195, Bphyt_5518, Bphyt_6025, Bphyt_6154, Bphyt_7193.
  D-Glycerate => 2-Phospho-D-glycerate. D-Glycerate + ATP <=> 2-Phospho-D-glycerate + ADP (R08572, EC 2.7.1.165). Catalysed by glycerate 2-kinase: Bphyt_1904.
  Glycerol <=> D-Glyceraldehyde. Glycerol + NADP+ <=> D-Glyceraldehyde + NADPH + H+ (R01041, EC 1.1.1.2). Catalysed by alcohol dehydrogenase (NADP+): Bphyt_1700; alcohol dehydrogenase (NADP+): Bphyt_4928, Bphyt_5515.
  Acyl-[acyl-carrier protein] => Acyl phosphate. Acyl-[acyl-carrier protein] + Orthophosphate <=> Acyl phosphate + Acyl-carrier protein (R12240, EC 2.3.1.274). Catalysed by phosphate acyltransferase: Bphyt_2913.

Compounds on the reference map, across all species
UDP-glucose; Acyl-CoA; sn-Glycerol 3-phosphate; D-Glucose 1-phosphate; Glycerone phosphate; Glycerol; Fatty acid; Acyl-[acyl-carrier protein]; Glycerone; 3-Phospho-D-glycerate; D-Glycerate; Phosphatidate; Triacylglycerol; D-Glyceraldehyde; 2-Phospho-D-glycerate; 1,2-Diacyl-sn-glycerol; 1-Acyl-sn-glycerol 3-phosphate; 3-Hydroxypropanal; 1-Acylglycerol; Acyl phosphate; Propane-1,3-diol; 1,2-Diacyl-3-beta-D-galactosyl-sn-glycerol; 3-D-Glucosyl-1,2-diacylglycerol; 2-Acyl-3-O-(beta-D-galactosyl)-sn-glycerol; 1,2-Diacyl-3-[3-(alpha-D-N-acetylneuraminyl)-beta-D-galactosyl]-sn-glycerol; 3-beta-D-Galactosyl-sn-glycerol; Digalactosyl-diacylglycerol; Acyl1-monogalactosyl-diacylglycerol; Diglucosyldiacylglycerol; Glycerophosphoglycoglycerolipid; Lipoteichoic acid; 1,2-Diacyl-3-alpha-D-glucosyl-sn-glycerol; alpha-Kojibiosyldiacylglycerol; UDP-6-sulfoquinovose; Sulfoquinovosyldiacylglycerol; Glycerophosphoglycoglycerolipid; Lipoteichoic acid; 1,2-Diacyl-3-O-[beta-D-galactosyl-(1->6)-beta-D-galactosyl]-sn-glycerol

Related pathways
  Glycolysis / Gluconeogenesis; Fatty acid degradation; Glycerophospholipid metabolism
